A KEGG organism pathway
Organism: Pseudodesulfovibrio nedwellii (Prokaryotes > Bacteria > Thermodesulfobacteriota > Pseudodesulfovibrio)
Derived from the reference map by orthology, which does not show that the pathway is active here.

Reaction sequence 1
1) alpha-D-Glucose => alpha-D-Glucose 6-phosphate. ATP + alpha-D-Glucose <=> ADP + alpha-D-Glucose 6-phosphate (R01786, EC 2.7.1.2). Catalysed by glucokinase: SYK_07700.
2) alpha-D-Glucose 6-phosphate <=> D-Fructose 6-phosphate (R13199, EC 5.3.1.9). Catalysed by glucose-6-phosphate isomerase: pgi (SYK_27130).
3) D-Fructose 6-phosphate => D-Fructose 1,6-bisphosphate. ATP + D-Fructose 6-phosphate <=> ADP + D-Fructose 1,6-bisphosphate (R00756, EC 2.7.1.11). Catalysed by 6-phosphofructokinase 1: pfkA_1 (SYK_21150), pfkA_2 (SYK_23080).
4) D-Fructose 1,6-bisphosphate <=> Glycerone phosphate + D-Glyceraldehyde 3-phosphate (R01068, EC 4.1.2.13). Catalysed by fructose-bisphosphate aldolase, class II: SYK_17250; fructose-bisphosphate aldolase, class I: aroA'_2 (SYK_21880); fructose-bisphosphate aldolase / 2-amino-3,7-dideoxy-D-threo-hept-6-ulosonate synthase: aroA'_1 (SYK_09670), aroA'_3 (SYK_31790).
5) Glycerone phosphate <=> D-Glyceraldehyde 3-phosphate. D-Glyceraldehyde 3-phosphate <=> Glycerone phosphate (R01015, EC 5.3.1.1). Catalysed by triosephosphate isomerase (TIM): tpiA (SYK_05400).
6) D-Glyceraldehyde 3-phosphate <=> 3-Phospho-D-glyceroyl phosphate. D-Glyceraldehyde 3-phosphate + Orthophosphate + NAD+ <=> 3-Phospho-D-glyceroyl phosphate + NADH + H+ (R01061, EC 1.2.1.12). Catalysed by glyceraldehyde 3-phosphate dehydrogenase (phosphorylating): gap-2 (SYK_04330).
7) 3-Phospho-D-glyceroyl phosphate <=> 3-Phospho-D-glycerate. ATP + 3-Phospho-D-glycerate <=> ADP + 3-Phospho-D-glyceroyl phosphate (R01512, EC 2.7.2.3). Catalysed by phosphoglycerate kinase: pgk (SYK_05390).
8) 3-Phospho-D-glycerate <=> 2-Phospho-D-glycerate. 2-Phospho-D-glycerate <=> 3-Phospho-D-glycerate (R01518, EC 5.4.2.11, 5.4.2.12). Catalysed by 2,3-bisphosphoglycerate-independent phosphoglycerate mutase: gpmI (SYK_03820); 2,3-bisphosphoglycerate-dependent phosphoglycerate mutase: SYK_23370; 2,3-bisphosphoglycerate-independent phosphoglycerate mutase: SYK_07580.
9) 2-Phospho-D-glycerate <=> Phosphoenolpyruvate. 2-Phospho-D-glycerate <=> Phosphoenolpyruvate + H2O (R00658, EC 4.2.1.11). Catalysed by enolase 1/2/3: eno (SYK_24670).
10) Phosphoenolpyruvate => Pyruvate. ATP + Pyruvate <=> ADP + Phosphoenolpyruvate (R00200, EC 2.7.1.40). Catalysed by pyruvate kinase: pyk (SYK_17720).

Further reactions
- D-Fructose 1,6-bisphosphate => D-Fructose 6-phosphate. D-Fructose 1,6-bisphosphate + H2O <=> D-Fructose 6-phosphate + Orthophosphate (R00762, EC 3.1.3.11). Catalysed by fructose-1,6-bisphosphatase II: glpX (SYK_24760); fructose-1,6-bisphosphatase I: fbp (SYK_03530).
- Pyruvate <=> Acetyl-CoA. 2 Reduced ferredoxin + Acetyl-CoA + CO2 + 2 H+ <=> 2 Oxidized ferredoxin + Pyruvate + CoA (R01196, EC 1.2.7.1, 1.2.7.11). Catalysed by 2-oxoglutarate/2-oxoacid ferredoxin oxidoreductase subunit alpha: SYK_01750, porA (SYK_07490), SYK_15450, SYK_23200; 2-oxoglutarate/2-oxoacid ferredoxin oxidoreductase subunit beta: SYK_01760, porB (SYK_07480), SYK_15440, SYK_23210, SYK_31060; pyruvate-ferredoxin/flavodoxin oxidoreductase: poR_1 (SYK_05460), poR_2 (SYK_08090), poR_3 (SYK_11480).
- Enzyme N6-(dihydrolipoyl)lysine <=> Enzyme N6-(lipoyl)lysine. Enzyme N6-(dihydrolipoyl)lysine + NAD+ <=> Enzyme N6-(lipoyl)lysine + NADH + H+ (R07618, EC 1.8.1.4). Catalysed by dihydrolipoyl dehydrogenase: lpdA (SYK_00250).
- alpha-D-Glucose <=> beta-D-Glucose (R01602, EC 5.1.3.3). Catalysed by aldose 1-epimerase: galM (SYK_29250).
- beta-D-Glucose => beta-D-Glucose 6-phosphate. ATP + beta-D-Glucose <=> ADP + beta-D-Glucose 6-phosphate (R01600, EC 2.7.1.2). Catalysed by glucokinase: SYK_07700.
- alpha-D-Glucose 6-phosphate <=> beta-D-Glucose 6-phosphate (R02739, EC 5.3.1.9). Catalysed by glucose-6-phosphate isomerase: pgi.
- alpha-D-Glucose 6-phosphate <=> beta-D-Fructose 6-phosphate (R02740, EC 5.3.1.9). Catalysed by glucose-6-phosphate isomerase: pgi.
- Pyruvate <=> Phosphoenolpyruvate. ATP + Pyruvate + H2O <=> AMP + Phosphoenolpyruvate + Orthophosphate (R00199, EC 2.7.9.2). Catalysed by pyruvate, water dikinase: SYK_04960, SYK_13720, SYK_14730, SYK_30070.
- Acetyl-CoA => Acetate. ATP + Acetate + CoA <=> ADP + Acetyl-CoA + Orthophosphate (R00229, EC 6.2.1.13). Catalysed by acetate---CoA ligase (ADP-forming): SYK_15410, SYK_27620, SYK_31360.
- Acetate => Acetyl-CoA. ATP + Acetate + CoA <=> AMP + Diphosphate + Acetyl-CoA (R00235, EC 6.2.1.1). Catalysed by acetyl-CoA synthetase: acs (SYK_26140), acsA (SYK_26450), SYK_27270.
- Ethanol <=> Acetaldehyde. Ethanol + NADP+ <=> Acetaldehyde + NADPH + H+ (R00746, EC 1.1.1.2). Catalysed by alcohol dehydrogenase (NADP+): SYK_15770.
- Ethanol <=> Acetaldehyde. Ethanol + NAD+ <=> Acetaldehyde + NADH + H+ (R00754, EC 1.1.1.1). Catalysed by alcohol dehydrogenase: SYK_08120.
- D-Glucose 1-phosphate <=> alpha-D-Glucose 6-phosphate (R00959, EC 5.4.2.2). Catalysed by phosphomannomutase / phosphoglucomutase: SYK_12150.

This pathway is Glycolysis / Gluconeogenesis - Pseudodesulfovibrio nedwellii.
KEGG pathway pnw00010
Class: Metabolism > Carbohydrate metabolism

Modules complete in this genome
- Glycolysis, core module involving three-carbon compounds (M00002)
- Glycolysis (Embden-Meyerhof pathway), glucose => pyruvate (M00001)
- Pyruvate oxidation, pyruvate => acetyl-CoA (M00307)
